Fatty acid degradation - Clostridium cadaveris
KEGG pathway ccaa00071
Organism: Clostridium cadaveris (Prokaryotes > Bacteria > Clostridia > Clostridium)
Projected from a reference pathway through KEGG orthologs, so not all of it need apply to this organism.
Class: Metabolism > Lipid metabolism

## Reactions
Hexanoyl-CoA => trans-Hex-2-enoyl-CoA. Hexanoyl-CoA + FAD <=> trans-Hex-2-enoyl-CoA + FADH2 (R04751, EC 1.3.8.1). Catalysed by butyryl-CoA dehydrogenase: KQH81_14145.
3-Oxohexanoyl-CoA <=> Butanoyl-CoA + Acetyl-CoA. Acetyl-CoA + Butanoyl-CoA <=> CoA + 3-Oxohexanoyl-CoA (R01177, EC 2.3.1.9). Catalysed by acetyl-CoA C-acetyltransferase: KQH81_13395.
Butanoyl-CoA => Crotonoyl-CoA. Butanoyl-CoA + FAD <=> FADH2 + Crotonoyl-CoA (R01175, EC 1.3.8.1). Catalysed by butyryl-CoA dehydrogenase: KQH81_14145.
Acetoacetyl-CoA <=> Acetyl-CoA. 2 Acetyl-CoA <=> CoA + Acetoacetyl-CoA (R00238, EC 2.3.1.9). Catalysed by acetyl-CoA C-acetyltransferase: KQH81_13395.
Hexadecanoic acid <=> Palmitoyl-CoA. ATP + Hexadecanoic acid + CoA <=> AMP + Palmitoyl-CoA + Diphosphate (R01280, EC 6.2.1.3). Catalysed by long-chain-fatty-acid---CoA ligase: KQH81_01415.
Primary alcohol <=> Aldehyde. Primary alcohol + NAD+ <=> Aldehyde + NADH + H+ (R00623, EC 1.1.1.1). Catalysed by acetaldehyde dehydrogenase / alcohol dehydrogenase: adhE (KQH81_09765).
Aldehyde <=> Fatty acid. Aldehyde + NAD+ + H2O <=> Fatty acid + NADH + H+ (R00631, EC 1.2.1.3). Catalysed by aldehyde dehydrogenase (NAD+): KQH81_14670.

## Modules complete in this genome
beta-Oxidation, acyl-CoA synthesis (M00086)
